A KEGG organism pathway
Organism: Pelecanus crispus (Dalmatian pelican) (Eukaryotes > Animals > Birds > other Neoaves)
Derived from the reference map by orthology, which does not show that the pathway is active here.

Interactions and regulation (reference wiring, genes placed by orthology)
- Key: -> activation, -| inhibition, => induced expression, =| repressed expression, --- binding, -+- dissociation, ..> indirect effect, -/- lost interaction, ... state change.
- HRAS/KRAS/NRAS -> RAF1
- RAF1 -> MAP2K1/MAP2K2 (phosphorylation)
- MAP2K1/MAP2K2 -> MAPK1 (phosphorylation)
- MAPK1 -> PLA2G4F group (PLA2G4F, 104029347 [PLA2G4], 104029348 [PLA2G4], 104029349 [PLA2G4], 104032096 [PLA2G4], 104035955 [PLA2G4], 104038944 [PLA2G4])
- VEGFA -> KDR
- KDR -> PLCG1/PLCG2/104034184 [PLCG1]; PTK2; PXN; CDC42; PIK3CB group (PIK3CB, PIK3CA, PIK3CD, PIK3R3, PIK3R1); SRC
- PLCG1/PLCG2/104034184 [PLCG1] -> PPP3CC group (PPP3CC, PPP3CB, PPP3CA, PPP3R1); PLA2G4F group via Calcium cation
- PLCG1/PLCG2/104034184 [PLCG1] -> PRKCA via Diacylglycerol
- PRKCA -> RAF1
- PPP3CC group -> NFATC2 (dephosphorylation)
- NFATC2 => PTGS2
- SRC -> PIK3CB group
- PIK3CB group -> RAC1/RAC2/RAC3; AKT1/AKT3 via Phosphatidylinositol-3,4,5-trisphosphate
- AKT1/AKT3 -| CASP9 (phosphorylation)
- CDC42 -> MAPK11 group (MAPK11, MAPK12, MAPK13, MAPK14)
- MAPK11 group -> MAPKAPK2/MAPKAPK3 (phosphorylation)

Genes
- VEGFA (104029963): vascular endothelial growth factor A [K05448]
- KDR (104036736): LOW QUALITY PROTEIN: vascular endothelial growth factor receptor 2 [K05098; EC 2.7.10.1]
- 104034184: 1-phosphatidylinositol 4,5-bisphosphate phosphodiesterase gamma-1-like [K01116; EC 3.1.4.11]
- PLCG1 (104036285): 1-phosphatidylinositol 4,5-bisphosphate phosphodiesterase gamma-1 [K01116; EC 3.1.4.11]
- PLCG2 (104033730): 1-phosphatidylinositol 4,5-bisphosphate phosphodiesterase gamma-2 [K05859; EC 3.1.4.11]
- PRKCA (104033866): protein kinase C alpha type [K02677; EC 2.7.11.13]
- HRAS (104033574): GTPase HRas [K02833]
- KRAS (104038803): GTPase KRas isoform X1 [K07827]
- NRAS (104025881): GTPase NRas [K07828]
- RAF1 (104038505): RAF proto-oncogene serine/threonine-protein kinase [K04366; EC 2.7.11.1]
- MAP2K1 (104025495): dual specificity mitogen-activated protein kinase kinase 1 [K04368; EC 2.7.12.2]
- MAP2K2 (104024608): dual specificity mitogen-activated protein kinase kinase 2 [K04369; EC 2.7.12.2]
- MAPK1 (104038181): mitogen-activated protein kinase 1 [K04371; EC 2.7.11.24]
- 104029347: cytosolic phospholipase A2 epsilon-like [K16342; EC 3.1.1.4]
- 104029348: cytosolic phospholipase A2 epsilon-like [K16342; EC 3.1.1.4]
- 104029349: cytosolic phospholipase A2 epsilon-like [K16342; EC 3.1.1.4]
- 104032096: cytosolic phospholipase A2 epsilon-like [K16342; EC 3.1.1.4]
- 104035955: cytosolic phospholipase A2 beta-like [K16342; EC 3.1.1.4]
- 104038944: cytosolic phospholipase A2 epsilon-like [K16342; EC 3.1.1.4]
- PLA2G4F (104038945): cytosolic phospholipase A2 zeta [K16342; EC 3.1.1.4]
- PPP3CC (104027772): serine/threonine-protein phosphatase 2B catalytic subunit gamma isoform [K04348; EC 3.1.3.16]
- PPP3CB (104033335): serine/threonine-protein phosphatase 2B catalytic subunit beta isoform isoform X1 [K04348; EC 3.1.3.16]
- PPP3CA (104038881): serine/threonine-protein phosphatase 2B catalytic subunit alpha isoform [K04348; EC 3.1.3.16]
- PPP3R1 (104025844): calcineurin subunit B type 1 [K06268]
- NFATC2 (104032437): nuclear factor of activated T-cells, cytoplasmic 2 [K17332]
- PTGS2 (104037256): prostaglandin G/H synthase 2 isoform X1 [K11987; EC 1.14.99.1]
- PTK2 (104037500): focal adhesion kinase 1 [K05725; EC 2.7.10.2]
- PXN (104037813): paxillin [K05760]
- CDC42 (104039075): cell division control protein 42 homolog isoform X1 [K04393]
- MAPK11 (104025822): mitogen-activated protein kinase 11-like [K04441; EC 2.7.11.24]
- MAPK12 (104027053): mitogen-activated protein kinase 12 [K04441; EC 2.7.11.24]
- MAPK13 (104038309): mitogen-activated protein kinase 13 [K04441; EC 2.7.11.24]
- MAPK14 (104038310): mitogen-activated protein kinase 14 [K04441; EC 2.7.11.24]
- MAPKAPK2 (104027126): LOW QUALITY PROTEIN: MAP kinase-activated protein kinase 2-like [K04443; EC 2.7.11.1]
- MAPKAPK3 (104037021): LOW QUALITY PROTEIN: MAP kinase-activated protein kinase 3 [K04444; EC 2.7.11.1]
- SRC (104036654): LOW QUALITY PROTEIN: proto-oncogene tyrosine-protein kinase Src [K05704; EC 2.7.10.2]
- PIK3CB (104032071): phosphatidylinositol 4,5-bisphosphate 3-kinase catalytic subunit beta isoform [K00922; EC 2.7.1.153]
- PIK3CA (104032835): phosphatidylinositol 4,5-bisphosphate 3-kinase catalytic subunit alpha isoform [K00922; EC 2.7.1.153]
- PIK3CD (104033091): phosphatidylinositol 4,5-bisphosphate 3-kinase catalytic subunit delta isoform [K00922; EC 2.7.1.153]
- PIK3R3 (104027580): LOW QUALITY PROTEIN: phosphatidylinositol 3-kinase regulatory subunit gamma [K02649]
- PIK3R1 (104038243): phosphatidylinositol 3-kinase regulatory subunit alpha isoform X1 [K02649]
- RAC1 (104037163): ras-related C3 botulinum toxin substrate 1 [K04392]
- RAC2 (104029725): ras-related C3 botulinum toxin substrate 2 [K07860]
- RAC3 (104026058): ras-related C3 botulinum toxin substrate 3 [K07861]
- AKT1 (104030418): RAC-alpha serine/threonine-protein kinase [K04456; EC 2.7.11.1]
- AKT3 (104032465): RAC-gamma serine/threonine-protein kinase isoform X1 [K04456; EC 2.7.11.1]
- CASP9 (104033352): caspase-9 [K04399; EC 3.4.22.62]

Name of this pathway: VEGF signaling pathway - Pelecanus crispus (Dalmatian pelican)
KEGG pathway pcri04370
Class: Environmental Information Processing > Signal transduction
